A KEGG organism pathway
Organism: Meriones unguiculatus (Mongolian gerbil) (Eukaryotes > Animals > Mammals > Rodents)
Genes are placed on KEGG's reference pathway by orthology. The organism may not use every step.

Interactions and regulation (reference wiring, genes placed by orthology):
Key: -> activation, -| inhibition, => induced expression, =| repressed expression, --- binding, -+- dissociation, ..> indirect effect, -/- lost interaction, ... state change.
110547010 [RLN1_2] -> Rxfp1
Rxfp1 --- Gnao1; 110563608 [GNAS]; Gnai1/Gnai3/Gnai2
Gnao1 -| Adcy5
Gnao1 --- Gnb1 group (Gnb1, Gnb2, Gnb3, Gnb4, Gnb5, Gng2, Gng3, Gng4, Gng5, Gng7, Gng8, Gng10, Gng11, Gng14, Gng12, Gng13, Gngt1, Gngt2)
Adcy5 -> 3',5'-Cyclic AMP
3',5'-Cyclic AMP -> Prkaca/Prkacb/110564555 [PKA]
Prkaca/Prkacb/110564555 [PKA] -> Creb1 group (Creb1, Atf2, Atf4, Creb3l2, Creb3l1, Creb3l4, Creb3l3, Creb3, Creb5, Atf6b); Nfkbia (phosphorylation)
Creb1 group => Vegfa group (Vegfa, Vegfb, Vegfd, Vegfc)
Nfkbia -+- Nfkb1/Rela
Nfkb1/Rela => Vegfa group; Nos2; Mmp2/Mmp9
Gnb1 group -> Pik3cb group (Pik3cb, Pik3ca, Pik3cd, Pik3r2, Pik3r1, Pik3r3)
Pik3cb group -> Phosphatidylinositol-3,4,5-trisphosphate
Pik3cb group -> Raf1 (indirect effect)
Phosphatidylinositol-3,4,5-trisphosphate -> Akt2/Akt1/Akt3; Prkcz
Prkcz -> Adcy5 (indirect effect)
Akt2/Akt1/Akt3 -> Nos3 (phosphorylation)
Nos3 -> Nitric oxide
Nitric oxide => 110542735 [MMP1]; Mmp9; Mmp2; Mmp13 (indirect effect)
Nitric oxide -| Smad2
Smad2 => Acta2; Col1a1 group (Col1a1, Col1a2, Col3a1, Col4a5, Col4a4, Col4a3, Col4a2, Col4a1, 110549915 [COL1A])
Raf1 -> Map2k1/Map2k2 (phosphorylation)
Map2k1/Map2k2 -> Mapk3/Mapk1 (phosphorylation)
Mapk3/Mapk1 => Vegfa group; Mmp2/Mmp9; Nos1 (indirect effect)
110563608 [GNAS] -> Adcy5
110563608 [GNAS] --- Gnb1 group
Gnai1/Gnai3/Gnai2 --- Gnb1 group
Mmp2 -> Edn1
Edn1 -> Ednrb
Ednrb --- Gnao1; Gnai1/Gnai3/Gnai2
Mmp9 -> Edn1
Nos1 -> Nitric oxide
Nos2 -> Nitric oxide
Tgfb1 -> the complex of Tgfbr1 + Tgfbr2
the complex of Tgfbr1 + Tgfbr2 -> Smad2
Gnao1 -| Adcy1 group (Adcy1, Adcy2, Adcy3, Adcy4, Adcy5, Adcy6, Adcy7, Adcy8, Adcy9)
Adcy1 group -> 3',5'-Cyclic AMP
110563608 [GNAS] -> Adcy1 group
Rln3 -> Rxfp3
Rxfp3 --- Gnao1; Gnai1/Gnai3/Gnai2; Arrb2/Arrb1
Rxfp3 -> Egfr (indirect effect)
Gnb1 group -> Plcb2 group (Plcb2, Plcb3, Plcb1, 110563159 [PLCB])
Plcb2 group -> Prkca (indirect effect)
Prkca -> Nfkbia (indirect effect)
Prkca -> Map2k4/Map2k7; Hras group (Hras, Kras, Nras, 110544642 [NRAS])
Hras group -> Raf1
Mapk3/Mapk1 -> Jun/Fos
Map2k4/Map2k7 -> Mapk14 group (Mapk14, Mapk13, Mapk12, Mapk11); Mapk8/Mapk9/Mapk10 (phosphorylation)
Mapk8/Mapk9/Mapk10 -> Jun/Fos (phosphorylation)
Mapk14 group -> Jun/Fos (phosphorylation)
Pik3cb group -> Src
Src -> Shc1 group (Shc1, Shc2, Shc3, Shc4)
Shc1 group -> Sos1/Sos2
Sos1/Sos2 -> Hras group
Gnai1/Gnai3/Gnai2 -| Adcy1 group
Egfr -> Grb2
Grb2 -> Shc1 group
Rxfp4 --- Gnao1; Gnai1/Gnai3/Gnai2; Gna15
Gna15 -> Plcb2 group
Plcb2 group -> D-myo-Inositol 1,4,5-trisphosphate; Diacylglycerol

Genes:
Pik3cb (110548394): phosphatidylinositol 4,5-bisphosphate 3-kinase catalytic subunit beta isoform isoform X1 [K00922; EC 2.7.1.153]
Pik3ca (110556252): phosphatidylinositol 4,5-bisphosphate 3-kinase catalytic subunit alpha isoform [K00922; EC 2.7.1.153]
Pik3cd (110565112): phosphatidylinositol 4,5-bisphosphate 3-kinase catalytic subunit delta isoform isoform X1 [K00922; EC 2.7.1.153]
110542735: interstitial collagenase A-like [K01388; EC 3.4.24.7]
Mmp2 (110545189): 72 kDa type IV collagenase [K01398; EC 3.4.24.24]
Mmp9 (110549307): matrix metalloproteinase-9 isoform X1 [K01403; EC 3.4.24.35]
Nfkb1 (110558602): nuclear factor NF-kappa-B p105 subunit isoform X2 [K02580]
Pik3r2 (110549145): phosphatidylinositol 3-kinase regulatory subunit beta [K02649]
Pik3r1 (110553683): phosphatidylinositol 3-kinase regulatory subunit alpha isoform X1 [K02649]
Pik3r3 (110563512): phosphatidylinositol 3-kinase regulatory subunit gamma isoform X1 [K02649]
Prkca (110555335): protein kinase C alpha type [K02677; EC 2.7.11.13]
Hras (110553931): GTPase HRas isoform X1 [K02833]
Sos1 (110547073): son of sevenless homolog 1 isoform X1 [K03099]
Sos2 (110556913): son of sevenless homolog 2 isoform X1 [K03099]
Ednrb (110543028): endothelin receptor type B isoform X1 [K04198]
Rxfp1 (110540279): relaxin family peptide receptor 1 [K04306]
Prkaca (110545842): cAMP-dependent protein kinase catalytic subunit alpha isoform X1 [K04345; EC 2.7.11.11]
Prkacb (110555016): cAMP-dependent protein kinase catalytic subunit beta isoform X1 [K04345; EC 2.7.11.11]
110564555: cGMP-dependent protein kinase 1 [K04345; EC 2.7.11.11]
Gng14 (110545821): putative guanine nucleotide-binding protein G(I)/G(S)/G(O) subunit gamma-14 [K04347]
Gng12 (110558424): guanine nucleotide-binding protein G(I)/G(S)/G(O) subunit gamma-12 [K04347]
Egfr (110539539): epidermal growth factor receptor [K04361; EC 2.7.10.1]
Grb2 (110547825): growth factor receptor-bound protein 2 [K04364]
Raf1 (110550814): RAF proto-oncogene serine/threonine-protein kinase isoform X2 [K04366; EC 2.7.11.1]
Map2k1 (110559000): dual specificity mitogen-activated protein kinase kinase 1 [K04368; EC 2.7.12.2]
Map2k2 (110555605): dual specificity mitogen-activated protein kinase kinase 2 isoform X1 [K04369; EC 2.7.12.2]
Mapk3 (110547978): mitogen-activated protein kinase 3 [K04371; EC 2.7.11.24]
Mapk1 (110553796): mitogen-activated protein kinase 1 isoform X2 [K04371; EC 2.7.11.24]
Atf4 (110564629): cyclic AMP-dependent transcription factor ATF-4 [K04374]
Fos (110546962): protein c-Fos [K04379]
Tgfbr2 (110547249): TGF-beta receptor type-2 isoform X1 [K04388; EC 2.7.11.30]
Map2k4 (110552225): dual specificity mitogen-activated protein kinase kinase 4 isoform X1 [K04430; EC 2.7.12.2]
Map2k7 (132650544): LOW QUALITY PROTEIN: dual specificity mitogen-activated protein kinase kinase 7 [K04431; EC 2.7.12.2]
Arrb2 (110557323): beta-arrestin-2 isoform X1 [K04439]
Arrb1 (110560411): beta-arrestin-1 isoform X3 [K04439]
Mapk8 (110552285): mitogen-activated protein kinase 8 isoform X1 [K04440; EC 2.7.11.24]
Mapk9 (110557386): mitogen-activated protein kinase 9 isoform X1 [K04440; EC 2.7.11.24]
Mapk10 (110562875): mitogen-activated protein kinase 10 isoform X1 [K04440; EC 2.7.11.24]
Mapk14 (110546562): mitogen-activated protein kinase 14 isoform X1 [K04441; EC 2.7.11.24]
Mapk13 (110546585): mitogen-activated protein kinase 13 [K04441; EC 2.7.11.24]
Mapk12 (110549673): mitogen-activated protein kinase 12 [K04441; EC 2.7.11.24]
Mapk11 (110549680): mitogen-activated protein kinase 11 isoform X1 [K04441; EC 2.7.11.24]
Jun (110559727): transcription factor Jun [K04448]
Atf2 (110556579): cyclic AMP-dependent transcription factor ATF-2 isoform X1 [K04450]
Akt2 (110556719): RAC-beta serine/threonine-protein kinase isoform X1 [K04456; EC 2.7.11.1]
Akt1 (110558966): RAC-alpha serine/threonine-protein kinase [K04456; EC 2.7.11.1]
Akt3 (110564898): RAC-gamma serine/threonine-protein kinase isoform X1 [K04456; EC 2.7.11.1]
Smad2 (110550301): mothers against decapentaplegic homolog 2 isoform X1 [K04500]
Gnao1 (110561150): guanine nucleotide-binding protein G(o) subunit alpha isoform X1 [K04534]
Gnb1 (110559917): guanine nucleotide-binding protein G(I)/G(S)/G(T) subunit beta-1 [K04536]
Gnb2 (110556769): guanine nucleotide-binding protein G(I)/G(S)/G(T) subunit beta-2 [K04537]
Gnb4 (110556251): guanine nucleotide-binding protein subunit beta-4 [K04538]
Gnb5 (110545481): guanine nucleotide-binding protein subunit beta-5 [K04539]
Gng3 (110557460): guanine nucleotide-binding protein G(I)/G(S)/G(O) subunit gamma-3 [K04540]
Gng4 (110558140): guanine nucleotide-binding protein G(I)/G(S)/G(O) subunit gamma-4 [K04541]
Gng5 (110540240): guanine nucleotide-binding protein G(I)/G(S)/G(O) subunit gamma-5 [K04542]
Gng7 (110555606): guanine nucleotide-binding protein G(I)/G(S)/G(O) subunit gamma-7 [K04543]
Gng8 (110552633): guanine nucleotide-binding protein G(I)/G(S)/G(O) subunit gamma-8 [K04544]
Gng10 (110557441): guanine nucleotide-binding protein G(I)/G(S)/G(O) subunit gamma-10 [K04545]
Gng11 (110565823): guanine nucleotide-binding protein G(I)/G(S)/G(O) subunit gamma-11 [K04546]
Gng13 (110548730): guanine nucleotide-binding protein G(I)/G(S)/G(O) subunit gamma-13 [K04547]
Gngt1 (110565822): guanine nucleotide-binding protein G(T) subunit gamma-T1 isoform X1 [K04548]
Gngt2 (110553430): guanine nucleotide-binding protein G(I)/G(S)/G(O) subunit gamma-T2 [K04549]
Gnai1 (110539607): guanine nucleotide-binding protein G(i) subunit alpha-1 [K04630]
Gnai3 (110545517): guanine nucleotide-binding protein G(i) subunit alpha-3 [K04630]
Gnai2 (110564775): guanine nucleotide-binding protein G(i) subunit alpha-2 [K04630]
110563608: guanine nucleotide-binding protein G(s) subunit alpha [K04632]
Gna15 (110548505): guanine nucleotide-binding protein subunit alpha-15 isoform X1 [K04637]
Tgfbr1 (110551136): TGF-beta receptor type-1 isoform X1 [K04674; EC 2.7.11.30]
Nfkbia (110562401): NF-kappa-B inhibitor alpha [K04734]
Rela (110549347): transcription factor p65 isoform X1 [K04735]
Vegfa (110550366): vascular endothelial growth factor A, long form isoform X3 [K05448]
Vegfd (110539385): vascular endothelial growth factor D isoform X3 [K05449]
Vegfc (110542126): vascular endothelial growth factor C [K05449]
Src (110566227): proto-oncogene tyrosine-protein kinase Src isoform X2 [K05704; EC 2.7.10.2]
Plcb2 (110550598): 1-phosphatidylinositol 4,5-bisphosphate phosphodiesterase beta-2 isoform X1 [K05858; EC 3.1.4.11]
Plcb3 (110551595): 1-phosphatidylinositol 4,5-bisphosphate phosphodiesterase beta-3 [K05858; EC 3.1.4.11]
Plcb1 (110555720): 1-phosphatidylinositol 4,5-bisphosphate phosphodiesterase beta-1 isoform X1 [K05858; EC 3.1.4.11]
110563159: 1-phosphatidylinositol 4,5-bisphosphate phosphodiesterase beta-4 isoform X1 [K05858; EC 3.1.4.11]
Creb1 (110551437): cyclic AMP-responsive element-binding protein 1 isoform X1 [K05870]
110549915: collagen alpha-1(I) chain-like [K06236]
Col1a1 (110551201): collagen alpha-1(I) chain [K06236]
Col1a2 (110556868): collagen alpha-2(I) chain [K06236]
Col4a5 (110540164): LOW QUALITY PROTEIN: collagen alpha-5(IV) chain [K06237]
Col4a4 (110547507): collagen alpha-4(IV) chain [K06237]
Col4a3 (110547508): collagen alpha-3(IV) chain [K06237]
Col4a2 (110548883): collagen alpha-2(IV) chain [K06237]
Col4a1 (110548884): collagen alpha-1(IV) chain [K06237]
Shc1 (110551574): SHC-transforming protein 1 isoform X1 [K06279]
Gnb3 (110548560): guanine nucleotide-binding protein G(I)/G(S)/G(T) subunit beta-3 [K07825]
Gng2 (110557636): guanine nucleotide-binding protein G(I)/G(S)/G(O) subunit gamma-2 isoform X1 [K07826]
Kras (110558913): GTPase KRas isoform X1 [K07827]
110544642: GTPase NRas [K07828]
Nras (110544765): GTPase NRas [K07828]
Mmp13 (110558087): collagenase 3 [K07994; EC 3.4.24.-]
Adcy1 (110555169): adenylate cyclase type 1 [K08041; EC 4.6.1.1]
Adcy2 (110550962): adenylate cyclase type 2 isoform X1 [K08042; EC 4.6.1.1]
Adcy3 (110555185): adenylate cyclase type 3 isoform X3 [K08043; EC 4.6.1.1]
Adcy4 (110556521): adenylate cyclase type 4 isoform X1 [K08044; EC 4.6.1.1]
Adcy5 (110547229): adenylate cyclase type 5 [K08045; EC 4.6.1.1]
Adcy6 (110559444): adenylate cyclase type 6 isoform X2 [K08046; EC 4.6.1.1]
Adcy7 (110560723): adenylate cyclase type 7 isoform X1 [K08047; EC 4.6.1.1]
Adcy8 (110561696): adenylate cyclase type 8 isoform X1 [K08048; EC 4.6.1.1]
Adcy9 (110545944): adenylate cyclase type 9 isoform X1 [K08049; EC 4.6.1.1]
Rxfp3 (110555886): relaxin family peptide receptor 3 [K08397]
Rxfp4 (110549000): relaxin family peptide receptor 4 [K08398]
Creb5 (110554970): cyclic AMP-responsive element-binding protein 5 isoform X2 [K09047]
Creb3l2 (110549233): cyclic AMP-responsive element-binding protein 3-like protein 2 isoform X1 [K09048]
Creb3l1 (110549859): cyclic AMP-responsive element-binding protein 3-like protein 1 isoform X1 [K09048]
Creb3l4 (110554250): cyclic AMP-responsive element-binding protein 3-like protein 4 isoform X1 [K09048]
Creb3l3 (110555614): cyclic AMP-responsive element-binding protein 3-like protein 3 isoform X1 [K09048]
Creb3 (110561882): cyclic AMP-responsive element-binding protein 3 isoform X1 [K09048]
Atf6b (110565383): cyclic AMP-dependent transcription factor ATF-6 beta isoform X1 [K09049]
Acta2 (110561524): actin, aortic smooth muscle [K12313]
Nos1 (110551884): nitric oxide synthase 1 [K13240; EC 1.14.13.39]
Nos2 (110550157): nitric oxide synthase, inducible isoform X1 [K13241; EC 1.14.13.39]
Nos3 (110562552): nitric oxide synthase 3 isoform X1 [K13242; EC 1.14.13.39]
Tgfb1 (110561197): transforming growth factor beta-1 proprotein [K13375]
Edn1 (110544244): endothelin-1 [K16366]
Vegfb (110551598): vascular endothelial growth factor B isoform X1 [K16858]
Shc2 (110551355): SHC-transforming protein 2 isoform X4 [K17447]
Shc3 (110559069): SHC-transforming protein 3 [K17448]
Shc4 (110550937): SHC-transforming protein 4 [K17449]
Prkcz (110559875): protein kinase C zeta type isoform X3 [K18952; EC 2.7.11.13]
Col3a1 (110555037): collagen alpha-1(III) chain [K19720]
110547010: relaxin 1/2 [K21998]
Insl3 (110549201): insulin-like 3 [K21999]
Rln3 (110545810): relaxin 3 [K22000]

The pathway described above: Relaxin signaling pathway - Meriones unguiculatus (Mongolian gerbil)
KEGG pathway mun04926
Class: Organismal Systems > Endocrine system
